# Bacillus tropicus JMT105-2

Carbohydrate-active enzymes of this genome, by CAZy family (locus or protein name [GenBank protein]).
Taxonomy ID: 2026188
Lineage: cellular organisms; Bacteria; Bacillati; Bacillota; Bacilli; Caryophanales; Bacillaceae; Bacillus; Bacillus cereus group
Glycoside Hydrolases (GH) in 30 proteins; GlycosylTransferases (GT) in 47 proteins; Polysaccharide Lyases (PL) in 1 proteins; Carbohydrate Esterases (CE) in 13 proteins; Auxiliary Activitys (AA) in 2 proteins; Carbohydrate-Binding Modules (CBM) in 16 proteins

GH1
  AVT_10260 [WBO92281.1]
GH4
  AVT_16700 (CelF) [WBO88436.1]
GH13
  AVT_25175 (AmyS) [WBO90026.1]
  AVT_22505 (MalL) [WBO89518.1]
  AVT_12040 (TreC) [WBO92594.1]
  AVT_09410 [WBO92119.1]
  AVT_13165 [WBO92795.1]
GH18
  AVT_23985 [WBO89800.1]
GH18+CBM2
  AVT_13015 [WBO92767.1]
GH18+CE4+GT2
  AVT_25460 [WBO90077.1]
GH23
  AVT_27230 [WBO93161.1]
  AVT_06910 [WBO91643.1]
GH25
  AVT_24200 [WBO89841.1]
  AVT_25390 [WBO90065.1]
  AVT_02455 [WBO90826.1]
  AVT_01455 [WBO90642.1]
  AVT_11000 [WBO92419.1]
GH73
  AVT_06375 [WBO91540.1]
GH78
  AVT_04645 [WBO91213.1]
GH101
  AVT_05445 [WBO91360.1]
GH113
  AVT_26295 [WBO90230.1]
GH126
  AVT_16630 [WBO88422.1]
GH170
  AVT_10850 [WBO92390.1]
  AVT_11060 [WBO92430.1]
  AVT_11030 [WBO92424.1]
GT1
  AVT_01505 [WBO90650.1]
  AVT_02295 [WBO90795.1]
  AVT_05075 [WBO91290.1]
GT2
  AVT_15600 [WBO88222.1]
  AVT_15625 [WBO88227.1]
  AVT_25445 [WBO90074.1]
  AVT_16555 [WBO88408.1]
  AVT_16380 [WBO88374.1]
  AVT_07280 [WBO91714.1]
  AVT_27730 [WBO93069.1]
  AVT_09170 [WBO92072.1]
  AVT_27295 (HasA) [WBO93209.1]
  AVT_06805 (fragment) [WBO91623.1]
  AVT_09150 [WBO92068.1]
  AVT_04465 [WBO91185.1]
GT2+GT2
  AVT_12720 [WBO92708.1]
  AVT_05790 [WBO91426.1]
  AVT_12705 [WBO92941.1]
GT4
  AVT_18780 [WBO88801.1]
  AVT_16365 [WBO88371.1]
  AVT_15660 [WBO88234.1]
  AVT_16370 [WBO88372.1]
  AVT_07555 (BshA) [WBO91765.1]
  AVT_07275 [WBO91713.1]
GT4+GT2
  AVT_13660 [WBO87916.1]
GT5
  AVT_18210 (GlgA) [WBO92978.1]
GT26
  AVT_15665 [WBO88235.1]
  AVT_01110 [WBO90575.1]
  AVT_27720 [WBO93067.1]
GT28
  AVT_21290 (MurG) [WBO89285.1]
  AVT_23860 [WBO89775.1]
  AVT_12690 [WBO92703.1]
  AVT_23030 (MurG) [WBO93005.1]
GT35
  AVT_18215 (GlgP) [WBO88692.1]
GT51
  AVT_15890 [WBO88279.1]
  AVT_07960 [WBO91840.1]
  AVT_07485 [WBO91752.1]
  AVT_04170 [WBO91133.1]
  AVT_12450 [WBO92673.1]
  AVT_09790 [WBO92194.1]
GT102
  AVT_04460 [WBO91184.1]
GT119
  AVT_23025 (SpovE) [WBO89617.1]
  AVT_22845 [WBO89585.1]
  AVT_21765 [WBO89375.1]
  AVT_09175 [WBO92073.1]
PLnc
  AVT_16385 (fragment) [WBO88375.1]
CE4
  AVT_00740 [WBO90503.1]
  AVT_23560 [WBO89722.1]
  AVT_16725 [WBO88441.1]
  AVT_14440 (PdaB) [WBO88029.1]
  AVT_24515 (PdaB) [WBO89900.1]
  AVT_05635 [WBO91395.1]
  AVT_05700 [WBO91408.1]
  AVT_12815 (PdaA) [WBO92727.1]
  AVT_06280 [WBO91521.1]
CE9
  AVT_05460 (NagA) [WBO91363.1]
  AVT_22295 (NagA) [WBO92998.1]
CE14
  AVT_07560 (Bshb1) [WBO91766.1]
AA10
  AVT_01340 [WBO90620.1]
AA10+CBM5
  AVT_01510 [WBO90651.1]
CBM32
  AVT_03320 [WBO90976.1]
CBM34+GH13
  AVT_22510 [WBO89519.1]
CBM41+CBM48+GH13
  AVT_01835 (PulA) [WBO90712.1]
CBM48+GH13
  AVT_18195 (GlgB) [WBO88689.1]
CBM50
  AVT_20425 (ExsA) [WBO89117.1]
  AVT_20265 (SpoviD) [WBO89085.1]
  AVT_07835 [WBO91817.1]
  AVT_07800 [WBO91810.1]
CBM50+CBM50
  AVT_23775 [WBO89761.1]
  AVT_03310 [WBO90975.1]
CBM50+CBM50+GH18
  AVT_24570 [WBO89911.1]
CBM68+CBM48+GH13
  AVT_19070 (PulA) [WBO88857.1]